Purine nucleoside salvage in Desulfosporosinus lacus DSM 15449

Class: Purine metabolism. Proteins placed by automatic annotation (unreviewed entries).

Member: purine-nucleoside phosphorylase (EC 2.4.2.1). Genes: SAMN02746098_00899 (A0A1M5UC15)
  a purine D-ribonucleoside + phosphate = a purine nucleobase + alpha-D-ribose 1-phosphate [RHEA:19805]
Member: purine-nucleoside phosphorylase (EC 2.4.2.1). Genes: SAMN02746098_02745 (A0A1M5YYR7)
  a purine 2'-deoxy-D-ribonucleoside + phosphate = a purine nucleobase + 2-deoxy-alpha-D-ribose 1-phosphate [RHEA:36431]
